# evm_27.TU.AmTr_v1.0_scaffold00048.151 targets

Organism: Amborella trichopoda
Source: PlantRegMap
Method: promoter scan with the factor's binding motif, no further support

Genes with the motif in their promoter (250):
evm_27.TU.AmTr_v1.0_scaffold00001.104, evm_27.TU.AmTr_v1.0_scaffold00001.173, evm_27.TU.AmTr_v1.0_scaffold00001.214, evm_27.TU.AmTr_v1.0_scaffold00001.262, evm_27.TU.AmTr_v1.0_scaffold00002.114, evm_27.TU.AmTr_v1.0_scaffold00002.253, evm_27.TU.AmTr_v1.0_scaffold00002.360, evm_27.TU.AmTr_v1.0_scaffold00002.525, evm_27.TU.AmTr_v1.0_scaffold00002.589, evm_27.TU.AmTr_v1.0_scaffold00002.653, evm_27.TU.AmTr_v1.0_scaffold00002.89, evm_27.TU.AmTr_v1.0_scaffold00003.17, evm_27.TU.AmTr_v1.0_scaffold00003.213, evm_27.TU.AmTr_v1.0_scaffold00003.298, evm_27.TU.AmTr_v1.0_scaffold00003.393, evm_27.TU.AmTr_v1.0_scaffold00003.442, evm_27.TU.AmTr_v1.0_scaffold00003.74, evm_27.TU.AmTr_v1.0_scaffold00004.19, evm_27.TU.AmTr_v1.0_scaffold00004.244, evm_27.TU.AmTr_v1.0_scaffold00004.90, evm_27.TU.AmTr_v1.0_scaffold00005.198, evm_27.TU.AmTr_v1.0_scaffold00005.205, evm_27.TU.AmTr_v1.0_scaffold00005.63, evm_27.TU.AmTr_v1.0_scaffold00006.156, evm_27.TU.AmTr_v1.0_scaffold00006.175,
evm_27.TU.AmTr_v1.0_scaffold00006.184, evm_27.TU.AmTr_v1.0_scaffold00006.198, evm_27.TU.AmTr_v1.0_scaffold00006.286, evm_27.TU.AmTr_v1.0_scaffold00006.297, evm_27.TU.AmTr_v1.0_scaffold00006.5, evm_27.TU.AmTr_v1.0_scaffold00007.138, evm_27.TU.AmTr_v1.0_scaffold00007.261, evm_27.TU.AmTr_v1.0_scaffold00007.396, evm_27.TU.AmTr_v1.0_scaffold00007.7, evm_27.TU.AmTr_v1.0_scaffold00008.130, evm_27.TU.AmTr_v1.0_scaffold00008.241, evm_27.TU.AmTr_v1.0_scaffold00008.53, evm_27.TU.AmTr_v1.0_scaffold00008.55, evm_27.TU.AmTr_v1.0_scaffold00008.71, evm_27.TU.AmTr_v1.0_scaffold00009.204, evm_27.TU.AmTr_v1.0_scaffold00009.285, evm_27.TU.AmTr_v1.0_scaffold00009.325, evm_27.TU.AmTr_v1.0_scaffold00009.402, evm_27.TU.AmTr_v1.0_scaffold00011.137, evm_27.TU.AmTr_v1.0_scaffold00011.232, evm_27.TU.AmTr_v1.0_scaffold00011.64, evm_27.TU.AmTr_v1.0_scaffold00012.128, evm_27.TU.AmTr_v1.0_scaffold00012.31, evm_27.TU.AmTr_v1.0_scaffold00012.335, evm_27.TU.AmTr_v1.0_scaffold00012.358,
evm_27.TU.AmTr_v1.0_scaffold00013.204, evm_27.TU.AmTr_v1.0_scaffold00014.103, evm_27.TU.AmTr_v1.0_scaffold00014.42, evm_27.TU.AmTr_v1.0_scaffold00016.139, evm_27.TU.AmTr_v1.0_scaffold00016.323, evm_27.TU.AmTr_v1.0_scaffold00016.324, evm_27.TU.AmTr_v1.0_scaffold00017.111, evm_27.TU.AmTr_v1.0_scaffold00017.213, evm_27.TU.AmTr_v1.0_scaffold00017.61, evm_27.TU.AmTr_v1.0_scaffold00018.138, evm_27.TU.AmTr_v1.0_scaffold00018.14, evm_27.TU.AmTr_v1.0_scaffold00018.65, evm_27.TU.AmTr_v1.0_scaffold00019.253, evm_27.TU.AmTr_v1.0_scaffold00019.374, evm_27.TU.AmTr_v1.0_scaffold00020.120, evm_27.TU.AmTr_v1.0_scaffold00020.22, evm_27.TU.AmTr_v1.0_scaffold00021.44, evm_27.TU.AmTr_v1.0_scaffold00022.12, evm_27.TU.AmTr_v1.0_scaffold00022.14, evm_27.TU.AmTr_v1.0_scaffold00022.198, evm_27.TU.AmTr_v1.0_scaffold00022.370, evm_27.TU.AmTr_v1.0_scaffold00023.194, evm_27.TU.AmTr_v1.0_scaffold00023.229, evm_27.TU.AmTr_v1.0_scaffold00023.98, evm_27.TU.AmTr_v1.0_scaffold00024.198,
evm_27.TU.AmTr_v1.0_scaffold00024.34, evm_27.TU.AmTr_v1.0_scaffold00024.344, evm_27.TU.AmTr_v1.0_scaffold00024.57, evm_27.TU.AmTr_v1.0_scaffold00025.215, evm_27.TU.AmTr_v1.0_scaffold00025.361, evm_27.TU.AmTr_v1.0_scaffold00025.396, evm_27.TU.AmTr_v1.0_scaffold00025.79, evm_27.TU.AmTr_v1.0_scaffold00026.11, evm_27.TU.AmTr_v1.0_scaffold00028.3, evm_27.TU.AmTr_v1.0_scaffold00029.300, evm_27.TU.AmTr_v1.0_scaffold00029.383, evm_27.TU.AmTr_v1.0_scaffold00029.393, evm_27.TU.AmTr_v1.0_scaffold00029.407, evm_27.TU.AmTr_v1.0_scaffold00029.416, evm_27.TU.AmTr_v1.0_scaffold00030.10, evm_27.TU.AmTr_v1.0_scaffold00030.146, evm_27.TU.AmTr_v1.0_scaffold00030.30, evm_27.TU.AmTr_v1.0_scaffold00031.32, evm_27.TU.AmTr_v1.0_scaffold00032.144, evm_27.TU.AmTr_v1.0_scaffold00032.199, evm_27.TU.AmTr_v1.0_scaffold00032.283, evm_27.TU.AmTr_v1.0_scaffold00032.38, evm_27.TU.AmTr_v1.0_scaffold00032.69, evm_27.TU.AmTr_v1.0_scaffold00033.17, evm_27.TU.AmTr_v1.0_scaffold00033.238,
evm_27.TU.AmTr_v1.0_scaffold00033.246, evm_27.TU.AmTr_v1.0_scaffold00034.85, evm_27.TU.AmTr_v1.0_scaffold00036.164, evm_27.TU.AmTr_v1.0_scaffold00037.149, evm_27.TU.AmTr_v1.0_scaffold00037.9, evm_27.TU.AmTr_v1.0_scaffold00037.93, evm_27.TU.AmTr_v1.0_scaffold00040.7, evm_27.TU.AmTr_v1.0_scaffold00040.79, evm_27.TU.AmTr_v1.0_scaffold00041.164, evm_27.TU.AmTr_v1.0_scaffold00041.21, evm_27.TU.AmTr_v1.0_scaffold00041.274, evm_27.TU.AmTr_v1.0_scaffold00042.57, evm_27.TU.AmTr_v1.0_scaffold00043.13, evm_27.TU.AmTr_v1.0_scaffold00044.166, evm_27.TU.AmTr_v1.0_scaffold00045.306, evm_27.TU.AmTr_v1.0_scaffold00045.9, evm_27.TU.AmTr_v1.0_scaffold00046.112, evm_27.TU.AmTr_v1.0_scaffold00046.149, evm_27.TU.AmTr_v1.0_scaffold00046.57, evm_27.TU.AmTr_v1.0_scaffold00048.175, evm_27.TU.AmTr_v1.0_scaffold00049.100, evm_27.TU.AmTr_v1.0_scaffold00049.119, evm_27.TU.AmTr_v1.0_scaffold00049.12, evm_27.TU.AmTr_v1.0_scaffold00051.33, evm_27.TU.AmTr_v1.0_scaffold00051.35,
evm_27.TU.AmTr_v1.0_scaffold00052.110, evm_27.TU.AmTr_v1.0_scaffold00052.113, evm_27.TU.AmTr_v1.0_scaffold00053.145, evm_27.TU.AmTr_v1.0_scaffold00053.29, evm_27.TU.AmTr_v1.0_scaffold00054.32, evm_27.TU.AmTr_v1.0_scaffold00055.86, evm_27.TU.AmTr_v1.0_scaffold00056.170, evm_27.TU.AmTr_v1.0_scaffold00056.195, evm_27.TU.AmTr_v1.0_scaffold00056.221, evm_27.TU.AmTr_v1.0_scaffold00057.11, evm_27.TU.AmTr_v1.0_scaffold00057.154, evm_27.TU.AmTr_v1.0_scaffold00057.211, evm_27.TU.AmTr_v1.0_scaffold00057.73, evm_27.TU.AmTr_v1.0_scaffold00058.190, evm_27.TU.AmTr_v1.0_scaffold00058.193, evm_27.TU.AmTr_v1.0_scaffold00059.28, evm_27.TU.AmTr_v1.0_scaffold00060.30, evm_27.TU.AmTr_v1.0_scaffold00061.210, evm_27.TU.AmTr_v1.0_scaffold00061.214, evm_27.TU.AmTr_v1.0_scaffold00061.217, evm_27.TU.AmTr_v1.0_scaffold00061.233, evm_27.TU.AmTr_v1.0_scaffold00061.243, evm_27.TU.AmTr_v1.0_scaffold00061.261, evm_27.TU.AmTr_v1.0_scaffold00062.136, evm_27.TU.AmTr_v1.0_scaffold00063.43,
evm_27.TU.AmTr_v1.0_scaffold00064.74, evm_27.TU.AmTr_v1.0_scaffold00064.83, evm_27.TU.AmTr_v1.0_scaffold00065.146, evm_27.TU.AmTr_v1.0_scaffold00066.101, evm_27.TU.AmTr_v1.0_scaffold00066.172, evm_27.TU.AmTr_v1.0_scaffold00066.20, evm_27.TU.AmTr_v1.0_scaffold00066.220, evm_27.TU.AmTr_v1.0_scaffold00066.221, evm_27.TU.AmTr_v1.0_scaffold00066.276, evm_27.TU.AmTr_v1.0_scaffold00066.279, evm_27.TU.AmTr_v1.0_scaffold00066.69, evm_27.TU.AmTr_v1.0_scaffold00066.93, evm_27.TU.AmTr_v1.0_scaffold00068.13, evm_27.TU.AmTr_v1.0_scaffold00068.172, evm_27.TU.AmTr_v1.0_scaffold00068.23, evm_27.TU.AmTr_v1.0_scaffold00070.119, evm_27.TU.AmTr_v1.0_scaffold00070.129, evm_27.TU.AmTr_v1.0_scaffold00071.172, evm_27.TU.AmTr_v1.0_scaffold00071.23, evm_27.TU.AmTr_v1.0_scaffold00073.50, evm_27.TU.AmTr_v1.0_scaffold00074.104, evm_27.TU.AmTr_v1.0_scaffold00074.33, evm_27.TU.AmTr_v1.0_scaffold00074.46, evm_27.TU.AmTr_v1.0_scaffold00074.97, evm_27.TU.AmTr_v1.0_scaffold00076.3,
evm_27.TU.AmTr_v1.0_scaffold00077.96, evm_27.TU.AmTr_v1.0_scaffold00078.108, evm_27.TU.AmTr_v1.0_scaffold00079.37, evm_27.TU.AmTr_v1.0_scaffold00080.1, evm_27.TU.AmTr_v1.0_scaffold00080.73, evm_27.TU.AmTr_v1.0_scaffold00080.76, evm_27.TU.AmTr_v1.0_scaffold00081.8, evm_27.TU.AmTr_v1.0_scaffold00085.74, evm_27.TU.AmTr_v1.0_scaffold00086.104, evm_27.TU.AmTr_v1.0_scaffold00088.128, evm_27.TU.AmTr_v1.0_scaffold00089.53, evm_27.TU.AmTr_v1.0_scaffold00089.57, evm_27.TU.AmTr_v1.0_scaffold00090.113, evm_27.TU.AmTr_v1.0_scaffold00090.59, evm_27.TU.AmTr_v1.0_scaffold00095.108, evm_27.TU.AmTr_v1.0_scaffold00098.15, evm_27.TU.AmTr_v1.0_scaffold00098.52, evm_27.TU.AmTr_v1.0_scaffold00098.54, evm_27.TU.AmTr_v1.0_scaffold00099.135, evm_27.TU.AmTr_v1.0_scaffold00099.155, evm_27.TU.AmTr_v1.0_scaffold00099.36, evm_27.TU.AmTr_v1.0_scaffold00101.48, evm_27.TU.AmTr_v1.0_scaffold00101.78, evm_27.TU.AmTr_v1.0_scaffold00102.23, evm_27.TU.AmTr_v1.0_scaffold00103.108,
evm_27.TU.AmTr_v1.0_scaffold00104.22, evm_27.TU.AmTr_v1.0_scaffold00109.106, evm_27.TU.AmTr_v1.0_scaffold00110.33, evm_27.TU.AmTr_v1.0_scaffold00110.85, evm_27.TU.AmTr_v1.0_scaffold00111.54, evm_27.TU.AmTr_v1.0_scaffold00112.16, evm_27.TU.AmTr_v1.0_scaffold00114.24, evm_27.TU.AmTr_v1.0_scaffold00118.14, evm_27.TU.AmTr_v1.0_scaffold00125.5, evm_27.TU.AmTr_v1.0_scaffold00130.18, evm_27.TU.AmTr_v1.0_scaffold00130.32, evm_27.TU.AmTr_v1.0_scaffold00130.70, evm_27.TU.AmTr_v1.0_scaffold00131.15, evm_27.TU.AmTr_v1.0_scaffold00136.34, evm_27.TU.AmTr_v1.0_scaffold00136.35, evm_27.TU.AmTr_v1.0_scaffold00137.63, evm_27.TU.AmTr_v1.0_scaffold00142.66, evm_27.TU.AmTr_v1.0_scaffold00145.23, evm_27.TU.AmTr_v1.0_scaffold00146.9, evm_27.TU.AmTr_v1.0_scaffold00148.66, evm_27.TU.AmTr_v1.0_scaffold00149.72, evm_27.TU.AmTr_v1.0_scaffold00150.28, evm_27.TU.AmTr_v1.0_scaffold00150.34, evm_27.TU.AmTr_v1.0_scaffold00151.31, evm_27.TU.AmTr_v1.0_scaffold00151.32,
evm_27.TU.AmTr_v1.0_scaffold00151.4, evm_27.TU.AmTr_v1.0_scaffold00154.34, evm_27.TU.AmTr_v1.0_scaffold00155.15, evm_27.TU.AmTr_v1.0_scaffold00159.36, evm_27.TU.AmTr_v1.0_scaffold00165.46, evm_27.TU.AmTr_v1.0_scaffold00166.14, evm_27.TU.AmTr_v1.0_scaffold00185.16, evm_27.TU.AmTr_v1.0_scaffold00185.3, evm_27.TU.AmTr_v1.0_scaffold00185.4, evm_27.TU.AmTr_v1.0_scaffold00206.5, evm_27.TU.AmTr_v1.0_scaffold00315.4, evm_27.TU.AmTr_v1.0_scaffold00452.1, evm_27.TU.AmTr_v1.0_scaffold00467.1, evm_27.TU.AmTr_v1.0_scaffold00522.1, evm_27.TU.AmTr_v1.0_scaffold00627.1, evm_27.TU.AmTr_v1.0_scaffold01006.2, evm_27.TU.AmTr_v1.0_scaffold01945.1, evm_27.TU.AmTr_v1.0_scaffold01995.1, evm_27.TU.AmTr_v1.0_scaffold02071.2, evm_27.TU.AmTr_v1.0_scaffold02958.1, evm_27.TU.AmTr_v1.0_scaffold03018.1, evm_27.TU.AmTr_v1.0_scaffold03807.1, evm_27.TU.AmTr_v1.0_scaffold04181.1, evm_27.TU.AmTr_v1.0_scaffold04408.1, evm_27.TU.AmTr_v1.0_scaffold05646.3
